Transport, Outer Membrane in Stenotrophomonas panacihumi JCM 16536
Subsystem of EMBL GEMs Stenotrophomonas panacihumi JCM 16536, a genome-scale metabolic model of Stenotrophomonas panacihumi JCM 16536. It holds 25 reactions and 18 genes.
The model file names no subsystems; reactions are grouped by the subsystem or pathway that their identifiers have in BiGG, VMH, KEGG or MetaCyc, so a group may be only a fragment of its pathway.

1. 3-methylbutanoic acid transport via diffusion (extracellular to periplasm)
   3-Methylbutanoic acid [extracellular space] ⇌ 3-Methylbutanoic acid [periplasm]
   Genes: WP_057646911.1 or WP_057648134.1

2. 3OXOADPt LPAREN ex RPAREN
   3-Oxoadipate [extracellular space] ⇌ 3-Oxoadipate [periplasm]

3. 4-Hydroxybenzoate transport (extracellular)
   4-Hydroxybenzoate [extracellular space] ⇌ 4-Hydroxybenzoate [periplasm]
   Genes: WP_057646911.1 or WP_057648134.1

4. Arsenate transporter (extracellular to periplasm)
   Arsenate [extracellular space] ⇌ Arsenate [periplasm]
   Genes: WP_057646911.1 or WP_057648134.1

5. Benzoate transport via diffusion (extracellular to periplasm)
   Benzoate [extracellular space] ⇌ Benzoate [periplasm]
   Genes: WP_057646911.1 or WP_057648134.1

6. Cromate transport via diffusion (extracellular to periplasm)
   Chromate [extracellular space] ⇌ Chromate [periplasm]
   Genes: WP_057646911.1 or WP_057648134.1

7. Fatty acid (dodecanoate) transport via facilitated irreversible diffusion (extracellular to periplasm)
   Dodecanoate (n-C12:0) [extracellular space] → Dodecanoate (n-C12:0) [periplasm]
   Genes: WP_057649248.1

8. Fe-enterobactin transport via ton system (extracellular)
   Fe-enterobactin [extracellular space] + H+ [periplasm] → H+ [cytosol] + Fe-enterobactin [periplasm]
   Genes: (WP_057646072.1 and WP_057646073.1 and WP_057647213.1) or (WP_057645311.1 and WP_057646073.1 and WP_057646324.1 and WP_057649264.1) or (WP_057646073.1 and WP_057646324.1 and WP_057649264.1 and WP_081418215.1)

9. Guanine transport via diffusion (extracellular to periplasm)
   Guanine [extracellular space] ⇌ Guanine [periplasm]
   Genes: WP_057646911.1 or WP_057648134.1

10. Hexadecanoate transport via facilitated irreversible diffusion (extracellular to periplasm)
   Hexadecanoate (n-C16:0) [extracellular space] → Hexadecanoate (n-C16:0) [periplasm]
   Genes: WP_057649248.1

11. Hexadecenoate transport via facilitated irreversible diffusion (extracellular to periplasm)
   Hexadecenoate (n-C16:1) [extracellular space] → Hexadecenoate (n-C16:1) [periplasm]
   Genes: WP_057649248.1

12. 4-hydroxyphenylacetate transport via diffusion (extracellular to periplasm)
   4-Hydroxyphenylacetate [extracellular space] ⇌ 4-Hydroxyphenylacetate [periplasm]
   Genes: WP_057647369.1

13. Isobutyrate transport via diffusion (extracellular to periplasm)
   Isobutyrate [extracellular space] ⇌ Isobutyrate [periplasm]
   Genes: WP_057646911.1 or WP_057648134.1

14. KDO(2)-lipid IV A transport via vector (periplasm to extracellular)
   KDO(2)-lipid IV(A) [periplasm] → KDO(2)-lipid IV(A) [extracellular space]

15. Octadecanoate transport via facilitated irreversible diffusion (extracellular to periplasm)
   Octadecanoate (n-C18:0) [extracellular space] → Octadecanoate (n-C18:0) [periplasm]
   Genes: WP_057649248.1

16. Octadecenoate (n-C18:1) transport via facilitated irreversible diffusion (extracellular to periplasm)
   Octadecenoate (n-C18:1) [extracellular space] → Octadecenoate (n-C18:1) [periplasm]
   Genes: WP_057649248.1

17. Oxalate:Formate antiporter (extracellular to periplasm)
   Oxalate [extracellular space] ⇌ Oxalate [periplasm]
   Genes: WP_057646911.1 or WP_057648134.1

18. Salmochelin S4 Fe III transport via ton system extracellular
   H+ [periplasm] + Salmochelin-S4-Fe-III [extracellular space] → H+ [cytosol] + Salmochelin-S4-Fe-III [periplasm]
   Genes: (WP_057642727.1 and WP_057646073.1 and WP_057649264.1 and WP_081418215.1) or (WP_057645200.1 and WP_057645311.1 and WP_057646073.1 and WP_057649264.1) or (WP_057645200.1 and WP_057646073.1 and WP_057649264.1 and WP_081418215.1) or (WP_057646073.1 and WP_057646144.1 and WP_057649264.1 and WP_081418215.1) or (WP_057646073.1 and WP_057646324.1 and WP_057649264.1 and WP_081418215.1)

19. Toluene  outer membrane porin transport
   Toluene [extracellular space] ⇌ Toluene [periplasm]
   Genes: WP_057646911.1 or WP_057648134.1

20. Tetradecanoate transport via facilitated irreversible diffusion (extracellular to periplasm)
   Tetradecanoate (n-C14:0) [extracellular space] → Tetradecanoate (n-C14:0) [periplasm]
   Genes: WP_057649248.1

21. Tetradecenoate transport via facilitated irreversible diffusion (extracellular to periplasm)
   Tetradecenoate (n-C14:1) [extracellular space] → Tetradecenoate (n-C14:1) [periplasm]
   Genes: WP_057649248.1

22. Novobiocin transport via diffusion (extracellular to periplasm)
   Novobiocin [extracellular space] ⇌ Novobiocin [periplasm]
   Genes: none (spontaneous)

23. Novobiocin transport via TolC system
   H+ [periplasm] + Novobiocin [periplasm] → H+ [cytosol] + Novobiocin [extracellular space]
   Genes: (WP_057644895.1 and WP_057644896.1 and WP_057649301.1) or (WP_057644896.1 and WP_057645964.1 and WP_057649301.1)

24. Rifampin transport via diffusion (extracellular to periplasm)
   Rifampin [extracellular space] ⇌ Rifampin [periplasm]
   Genes: none (spontaneous)

25. Rifampin transport via TolC system
   H+ [periplasm] + Rifampin [periplasm] → H+ [cytosol] + Rifampin [extracellular space]
   Genes: (WP_057644895.1 and WP_057644896.1 and WP_057649301.1) or (WP_057644896.1 and WP_057645964.1 and WP_057649301.1)

Genes: WP_057646911.1, WP_057648134.1, WP_057649248.1, WP_057646072.1, WP_057646073.1, WP_057647213.1, WP_057645311.1, WP_057646324.1, WP_057649264.1, WP_081418215.1, WP_057647369.1, WP_057644895.1, WP_057644896.1, WP_057649301.1, WP_057645964.1, WP_057642727.1, WP_057645200.1, WP_057646144.1